Organism: Halalkalibacter wakoensis JCM 9140. Proteins placed by automatic annotation (unreviewed entries).

Other members. Genes: JCM9140_1837 (W4Q1H9)

Pathway: L-methionine biosynthesis via salvage pathway (amino-acid biosynthesis) in Halalkalibacter wakoensis JCM 9140.
